MapMan bin: DNA damage response > homologous recombination repair (HR) > Smc5-Smc6 complex > NSE1-NSE3-NSE4 subcomplex > ubiquitin ligase component NSE1
Species: Sequoiadendron giganteum
Database: MapMan bin assignment (PLAZA 5.0)
Identifier: 14.3.6.2.2
Parent bin: DNA damage response > homologous recombination repair (HR) > Smc5-Smc6 complex > NSE1-NSE3-NSE4 subcomplex

Genes assigned to this bin (1):
- SEGI_19301
